A KEGG organism pathway
Organism: Bacillus paralicheniformis (Prokaryotes > Bacteria > Bacilli > Bacillus)
The steps and any description are KEGG's general ones. This genome's genes are matched to them by orthology.

Reactions
1D-myo-Inositol 3-phosphate => myo-Inositol. 1D-myo-Inositol 3-phosphate + H2O <=> myo-Inositol + Orthophosphate (R01187, EC 3.1.3.25). Catalysed by myo-inositol-1(or 4)-monophosphatase: suhB (BaLi_c17190).
Inositol 1-phosphate => myo-Inositol. Inositol 1-phosphate + H2O <=> myo-Inositol + Orthophosphate (R01185, EC 3.1.3.25). Catalysed by myo-inositol-1(or 4)-monophosphatase: suhB.
myo-Inositol <=> 2,4,6/3,5-Pentahydroxycyclohexanone. myo-Inositol + NAD+ <=> 2,4,6/3,5-Pentahydroxycyclohexanone + NADH + H+ (R01183, EC 1.1.1.18). Catalysed by myo-inositol 2-dehydrogenase / D-chiro-inositol 1-dehydrogenase: iolG (BaLi_c42360).
2,4,6/3,5-Pentahydroxycyclohexanone <=> 3D-3,5/4-Trihydroxycyclohexane-1,2-dione. 2,4,6/3,5-Pentahydroxycyclohexanone <=> 3D-3,5/4-Trihydroxycyclohexane-1,2-dione + H2O (R02782, EC 4.2.1.44). Catalysed by inosose dehydratase: iolE (BaLi_c42380).
3D-3,5/4-Trihydroxycyclohexane-1,2-dione => 5-Deoxy-D-glucuronate. 3D-3,5/4-Trihydroxycyclohexane-1,2-dione + H2O <=> 5-Deoxy-D-glucuronate (R08603, EC 3.7.1.22). Catalysed by 3D-(3,5/4)-trihydroxycyclohexane-1,2-dione acylhydrolase (decyclizing): iolD (BaLi_c42390).
5-Deoxy-D-glucuronate <=> 2-Deoxy-5-keto-D-gluconic acid (R08503, EC 5.3.1.30). Catalysed by 5-deoxy-glucuronate isomerase: iolB (BaLi_c42410).
2-Deoxy-5-keto-D-gluconic acid => 2-Deoxy-5-keto-D-gluconic acid 6-phosphate. 2-Deoxy-5-keto-D-gluconic acid + ATP <=> 2-Deoxy-5-keto-D-gluconic acid 6-phosphate + ADP (R05661, EC 2.7.1.92). Catalysed by 5-dehydro-2-deoxygluconokinase: iolC (BaLi_c42400).
2-Deoxy-5-keto-D-gluconic acid 6-phosphate => Glycerone phosphate + 3-Oxopropanoate. 2-Deoxy-5-keto-D-gluconic acid 6-phosphate <=> 3-Oxopropanoate + Glycerone phosphate (R05378, EC 4.1.2.29). Catalysed by 6-phospho-5-dehydro-2-deoxy-D-gluconate aldolase: iolJ (BaLi_c42330).
3-Oxopropanoate => Acetyl-CoA. 3-Oxopropanoate + CoA + NAD+ <=> Acetyl-CoA + CO2 + NADH + H+ (R00705, EC 1.2.1.18, 1.2.1.27). Catalysed by malonate-semialdehyde dehydrogenase (acetylating) / methylmalonate-semialdehyde dehydrogenase: iolA1 (BaLi_c21700), iolA2 (BaLi_c42420).
3-Oxopropanoate => Acetyl-CoA. 3-Oxopropanoate + CoA + NADP+ <=> Acetyl-CoA + CO2 + NADPH + H+ (R00706, EC 1.2.1.18). Catalysed by malonate-semialdehyde dehydrogenase (acetylating) / methylmalonate-semialdehyde dehydrogenase: iolA1, iolA2.
Glycerone phosphate => D-Glyceraldehyde 3-phosphate. D-Glyceraldehyde 3-phosphate <=> Glycerone phosphate (R01015, EC 5.3.1.1). Catalysed by triosephosphate isomerase (TIM): tpiA (BaLi_c36700).
myo-Inositol 4-phosphate => myo-Inositol. myo-Inositol 4-phosphate + H2O <=> myo-Inositol + Orthophosphate (R01186, EC 3.1.3.25). Catalysed by myo-inositol-1(or 4)-monophosphatase: suhB.
Phytic acid => D-myo-Inositol 1,2,4,5,6-pentakisphosphate. Phytic acid + H2O <=> D-myo-Inositol 1,2,4,5,6-pentakisphosphate + Orthophosphate (R03371, EC 3.1.3.8). Catalysed by 3-phytase: phy (BaLi_c04690).
1D-chiro-Inositol <=> 1-Keto-D-chiro-inositol. 1D-chiro-Inositol + NAD+ <=> 1-Keto-D-chiro-inositol + NADH + H+ (R09951, EC 1.1.1.369). Catalysed by myo-inositol 2-dehydrogenase / D-chiro-inositol 1-dehydrogenase: iolG.
1-Keto-D-chiro-inositol <=> 2,4,6/3,5-Pentahydroxycyclohexanone (R09952, EC 5.3.99.11). Catalysed by 2-keto-myo-inositol isomerase: iolI (BaLi_c42340).
scyllo-Inositol <=> 2,4,6/3,5-Pentahydroxycyclohexanone. scyllo-Inositol + NAD+ <=> 2,4,6/3,5-Pentahydroxycyclohexanone + NADH + H+ (R09953, EC 1.1.1.370). Catalysed by scyllo-inositol 2-dehydrogenase (NAD+): yisS (BaLi_c13090).
scyllo-Inositol <=> 2,4,6/3,5-Pentahydroxycyclohexanone. scyllo-Inositol + NADP+ <=> 2,4,6/3,5-Pentahydroxycyclohexanone + NADPH + H+ (R09954, EC 1.1.1.371, 1.1.1.-). Catalysed by scyllo-inositol 2-dehydrogenase (NADP+): yvaA (BaLi_c36330); scyllo-inositol 2-dehydrogenase (NADP+): yulF (BaLi_c33740).

The pathway described above: Inositol phosphate metabolism - Bacillus paralicheniformis
KEGG pathway blh00562
Class: Metabolism > Carbohydrate metabolism
